Molybdopterin biosynthesis in Pseudogulbenkiania ferrooxidans 2002

Class: Cofactor biosynthesis. Proteins placed by automatic annotation (unreviewed entries).

Member: molybdopterin synthase (EC 2.8.1.12). Genes: FuraDRAFT_3344 (B9Z7K8)
  2 [molybdopterin-synthase sulfur-carrier protein]-C-terminal-Gly-aminoethanethioate + cyclic pyranopterin phosphate + H2O = molybdopterin + 2 [molybdopterin-synthase sulfur-carrier protein]-C-terminal Gly-Gly + 2 H(+) [RHEA:26333]
Member: molybdopterin adenylyltransferase (EC 2.7.7.75). Genes: FuraDRAFT_1579 (B9Z2L6)
  molybdopterin + ATP + H(+) = adenylyl-molybdopterin + diphosphate [RHEA:31331]
Member: molybdopterin molybdotransferase (EC 2.10.1.1). Genes: FuraDRAFT_1639 (B9Z2S6)
  adenylyl-molybdopterin + molybdate = Mo-molybdopterin + AMP + H(+) [RHEA:35047]
Member: GTP 3',8-cyclase (EC 4.1.99.22). Genes: moaA (FuraDRAFT_0982, B9Z083)
  GTP + AH2 + S-adenosyl-L-methionine = (8S)-3',8-cyclo-7,8-dihydroguanosine 5'-triphosphate + 5'-deoxyadenosine + L-methionine + A + H(+) [RHEA:49576]
Member: cyclic pyranopterin monophosphate synthase (EC 4.6.1.17). Genes: moaC (FuraDRAFT_2691, B9Z5Q6)
  (8S)-3',8-cyclo-7,8-dihydroguanosine 5'-triphosphate = cyclic pyranopterin phosphate + diphosphate [RHEA:49580]
Other members. Genes: FuraDRAFT_3343 (B9Z7K7)
